IMP biosynthesis via salvage pathway in Microbacterium immunditiarum

Class: Purine metabolism. Proteins placed by automatic annotation (unreviewed entries).

Sub-pathway: IMP from hypoxanthine
Step 1 of 1: hypoxanthine phosphoribosyltransferase (EC 2.4.2.8). Genes: BJ991_000777 (A0A7Y9GLQ1)
  GMP + diphosphate = guanine + 5-phospho-alpha-D-ribose 1-diphosphate [RHEA:25424]
  IMP + diphosphate = hypoxanthine + 5-phospho-alpha-D-ribose 1-diphosphate [RHEA:17973]
